Lyases: other lyases (EC 4.99) in the metabolic network bigg_iAF692 of Methanosarcina barkeri MS

- Sirohydrochlorin cobaltochelatase (SHCHCC): Dihydrosirohydrochlorin + Co(2+) => Co-precorrin-2 + 3 H(+) [cytoplasm]. Genes: Mbar_A0344 or Mbar_A2400. EC 4.99.1.3
- Sirohydrochlorin ferrochelatase (SHCHF): Fe(2+) + sirohydrochlorin => siroheme + 2 H(+) [cytoplasm]. Genes: Mbar_A1461 and Mbar_A1791. EC 4.99.1.4
